Phospholipid metabolism in Hymenobacter jejuensis

Class: Lipid metabolism. Proteins placed by automatic annotation (unreviewed entries).

Member: acyl phosphate:glycerol-3-phosphate acyltransferase (EC 2.3.1.275). Genes: plsY (FHG12_05885, A0A5B7ZZ08)
  an acyl phosphate + sn-glycerol 3-phosphate = a 1-acyl-sn-glycero-3-phosphate + phosphate [RHEA:34075]
Member: phosphate acyltransferase (EC 2.3.1.274). Genes: plsX (FHG12_20375, A0A5B8A4S0)
  a fatty acyl-[ACP] + phosphate = an acyl phosphate + holo-[ACP] [RHEA:42292]
